RNA processing > messenger ribonucleoparticle (mRNP) export > TREX/THO mRNP trafficking complex > regulatory mRNA export factor (ZC11A)
Solanum lycopersicum, MapMan bin assignment (PLAZA 5.0)

Identifier: 16.10.1.6
Parent bin: RNA processing > messenger ribonucleoparticle (mRNP) export > TREX/THO mRNP trafficking complex

Genes assigned to this bin (3):
- LOC101257295 (zinc finger CCCH domain-containing protein 17)
- Solyc04g008550.4
- Solyc12g006620.2
